GDP-alpha-D-mannose biosynthesis in Thermomonas brevis

Class: Nucleotide-sugar biosynthesis. Proteins placed by automatic annotation (unreviewed entries).

Sub-pathway: GDP-alpha-D-mannose from alpha-D-mannose 1-phosphate (GTP route)
Step 1 of 1: mannose-1-phosphate guanylyltransferase (EC 2.7.7.13). Genes: H9L17_12810 (A0A7G9QRT2)
  alpha-D-mannose 1-phosphate + GTP + H(+) = GDP-alpha-D-mannose + diphosphate [RHEA:15229]
